Carbohydrate-active enzymes of one genome, by CAZy family (locus or protein name [GenBank protein]).
Glycoside Hydrolases (GH) in 55 proteins; GlycosylTransferases (GT) in 46 proteins; Polysaccharide Lyases (PL) in 2 proteins; Carbohydrate Esterases (CE) in 3 proteins; Auxiliary Activitys (AA) in 2 proteins; Carbohydrate-Binding Modules (CBM) in 10 proteins

GH1 (10): ACP3TC_15310 [XSE76107.1]; ACP3TC_03500 [XSE78073.1]; ACP3TC_04345 [XSE78222.1]; ACP3TC_09880 [XSE79253.1]; ACP3TC_15305 [XSE76106.1]; ACP3TC_10165 [XSE79304.1]; ACP3TC_07820 [XSE78872.1]; ACP3TC_22650 [XSE79735.1]; ACP3TC_12110 [XSE75529.1]; ACP3TC_12840 [XSE75667.1]
GH2 (1): ACP3TC_02935 [XSE77969.1]
GH3 (3): ACP3TC_03015 [XSE77984.1]; ACP3TC_12500 (NagZ) [XSE79557.1]; ACP3TC_14300 (BglX) [XSE75937.1]
GH4 (1): ACP3TC_15425 [XSE79588.1]
GH8 (1): ACP3TC_21195 [XSE77189.1]
GH13 (5): ACP3TC_14525 (TreC) [XSE75977.1]; ACP3TC_20135 [XSE76987.1]; ACP3TC_08355 (AmyA) [XSE78971.1]; ACP3TC_03995 [XSE78166.1]; ACP3TC_18980 (TreC) [XSE76770.1]
GH15 (1): ACP3TC_14340 [XSE75945.1]
GH18 (1): ACP3TC_17870 [XSE76570.1]
GH18+CBM12 (1): ACP3TC_21860 [XSE77312.1]
GH18+CBM73 (1): ACP3TC_17865 [XSE76569.1]
GH19 (1): ACP3TC_07560 [XSE78824.1]
GH20 (2): ACP3TC_15455 [XSE76134.1]; ACP3TC_18975 [XSE79632.1]
GH23 (5): ACP3TC_03090 (MltC) [XSE77994.1]; ACP3TC_12255 (EmtA) [XSE75556.1]; ACP3TC_05160 (MltF) [XSE78379.1]; ACP3TC_01795 [XSE77758.1]; ACP3TC_18315 (SltY) [XSE79625.1]
GH23+CBM50+CBM50 (1): ACP3TC_17010 (MltD) [XSE76415.1]
GH24 (2): ACP3TC_04920 [XSE78333.1]; ACP3TC_02450 [XSE77877.1]
GH28 (1): ACP3TC_22130 [XSE77360.1]
GH32 (2): ACP3TC_13025 [XSE75700.1]; ACP3TC_20905 [XSE77136.1]
GH33 (1): ACP3TC_17480 [XSE76498.1]
GH37 (1): ACP3TC_12200 (TreA) [XSE79555.1]
GH42 (1): ACP3TC_11565 [XSE75432.1]
GH43 (1): ACP3TC_17560 [XSE76510.1]
GH73 (1): ACP3TC_12655 (FlgJ) [XSE75632.1]
GH77 (1): ACP3TC_20180 (MalQ) [XSE76995.1]
GH102 (1): ACP3TC_03650 (MltA) [XSE78098.1]
GH103 (1): ACP3TC_07100 (MltB) [XSE78736.1]
GH105 (1): ACP3TC_12530 [XSE75608.1]
GH108 (1): ACP3TC_18525 (TssI) [XSE76689.1]
GH186 (2): ACP3TC_12825 (MdoG) [XSE79561.1]; ACP3TC_06610 [XSE78648.1]
GHnc (2): ACP3TC_17885 [XSE76573.1]; ACP3TC_22875 [XSE79668.1]
GT2 (12): ACP3TC_12820 (MdoH) [XSE75664.1]; ACP3TC_12905 [XSE75678.1]; ACP3TC_15360 (ArnC) [XSE76116.1]; ACP3TC_16730 [XSE76365.1]; ACP3TC_22210 [XSE77375.1]; ACP3TC_21215 (BcsA) [XSE77193.1]; ACP3TC_21160 (BcsA) [XSE77183.1]; ACP3TC_22255 [XSE77384.1]; ACP3TC_08140 [XSE78930.1]; ACP3TC_07325 [XSE78778.1]; ACP3TC_07260 [XSE78765.1]; ACP3TC_07305 [XSE78774.1]
GT4 (6): ACP3TC_07275 [XSE78768.1]; ACP3TC_22220 [XSE77377.1]; ACP3TC_22235 [XSE77380.1]; ACP3TC_02260 [XSE77843.1]; ACP3TC_07265 [XSE78766.1]; ACP3TC_07250 [XSE78763.1]
GT5 (1): ACP3TC_20220 (GlgA) [XSE77003.1]
GT8 (1): ACP3TC_07805 [XSE78869.1]
GT9 (6): ACP3TC_08930 [XSE79081.1]; ACP3TC_21725 [XSE77285.1]; ACP3TC_22265 (RfaF) [XSE77386.1]; ACP3TC_22225 (RfaQ) [XSE77378.1]; ACP3TC_22260 (RfaC) [XSE77385.1]; ACP3TC_22245 [XSE77382.1]
GT19 (1): ACP3TC_17185 (LpxB) [XSE76444.1]
GT20 (1): ACP3TC_08530 (OtsA) [XSE79005.1]
GT26 (1): ACP3TC_00180 (WecG) [XSE77466.1]
GT28 (1): ACP3TC_17665 (MurG) [XSE76530.1]
GT30 (1): ACP3TC_22215 (WaaA) [XSE77376.1]
GT32 (1): ACP3TC_07330 [XSE78779.1]
GT35 (2): ACP3TC_20215 (GlgP) [XSE77002.1]; ACP3TC_20185 (MalP) [XSE76996.1]
GT51 (4): ACP3TC_05260 (PbpC) [XSE78398.1]; ACP3TC_19260 (MtgA) [XSE76822.1]; ACP3TC_17330 (MrcB) [XSE79608.1]; ACP3TC_20070 (MrcA) [XSE76975.1]
GT56 (1): ACP3TC_00170 [XSE77464.1]
GT81 (1): ACP3TC_08205 [XSE78942.1]
GT83 (1): ACP3TC_15345 (ArnT) [XSE76113.1]
GT119 (2): ACP3TC_17670 (FtsW) [XSE76531.1]; ACP3TC_15195 (MrdB) [XSE79585.1]
GT120 (1): ACP3TC_00175 (WzyE) [XSE77465.1]
GT121 (1): ACP3TC_22250 [XSE77383.1]
GT123 (1): ACP3TC_07315 [XSE78776.1]
PL9 (1): ACP3TC_15440 (fragment) [XSE76131.1]
PL22 (1): ACP3TC_01195 [XSE77645.1]
CE4 (1): ACP3TC_16955 (PuuE) [XSE76406.1]
CE9 (1): ACP3TC_15045 (NagA) [XSE76064.1]
CE11 (1): ACP3TC_17635 (LpxC) [XSE76524.1]
AA10+CBM12 (1): ACP3TC_21785 [XSE77297.1]
AA10+CBM5 (1): ACP3TC_21780 [XSE77296.1]
CBM48+GH13 (2): ACP3TC_20235 (GlgB) [XSE77006.1]; ACP3TC_20230 (GlgX) [XSE77005.1]
CBM50 (2): ACP3TC_08705 (MepM) [XSE79040.1]; ACP3TC_03930 (NlpD) [XSE78153.1]
CBM50+CBM50 (1): ACP3TC_01520 (AmiB) [XSE77704.1]

The entry described above is Winslowiella sp. 2C04.